# Solute transport > carrier-mediated transport > VIT family > metal cation transporter (MEB)

Organism: Zea mays
Source: MapMan bin assignment (MapMan store resource 537)

Genes assigned to this bin (1):
- LOC103629364 (Membrane protein of ER body-like protein)

Identifier: 24.2.12.2
Parent bin: Solute transport > carrier-mediated transport > VIT family
